Nitrogen metabolism in Amycolatopsis palatopharyngis
Subsystem of 187982.4 (emmamglass/ProbioticsAndWomensHealth), a genome-scale metabolic model of Amycolatopsis palatopharyngis. It holds 9 reactions and 19 genes.
The model file names no subsystems; reactions are grouped by the subsystem or pathway that their identifiers have in BiGG, VMH, KEGG or MetaCyc, so a group may be only a fragment of its pathway.
Identifiers like svi:Svir_12730 are KEGG genes, often of other species, which seem to stand in for this genome's matching genes.

- Ethylnitronate + O2 + FMNH2 + H+ <=> FMN + Acetaldehyde + Nitrite + H2O in the cytosol. ethylnitronate:oxygen 2-oxidoreductase (nitrite-forming) (EC 1.13.12.16), encoded by svi:Svir_12730 or sfla:SPHFLASMR4Y_00429 or reh:H16_B0364 or reh:H16_B0658.
- H2O + Nitrite + 2 Oxidizedferredoxin <=> Nitrate + 3 H+ + 2 Reducedferredoxin in the cytosol. Nitrite:ferredoxin oxidoreductase (EC 1.7.7.2), encoded by agv:OJF2_33350.
- N2 + 16 H2O + 16 ATP + 8 Reducedferredoxin <=> 16 ADP + 16 Phosphate + 2 NH3 + 6 H+ + 8 Oxidizedferredoxin + H2 in the cytosol. reduced ferredoxin:dinitrogen oxidoreductase (ATP-hydrolysing) (EC 1.18.6.1), encoded by gpi:GPICK_01070 or bfi:CIY_11690.
- 3 NADH + 4 H+ + Nitrite => NH4OH + H2O + 3 NAD in the cytosol. ammonium-hydroxide:NADP+ oxidoreductase (EC 1.7.1.4), encoded by amq:AMETH_1012 or amq:AMETH_1013.
- 2 H2O + NH3 + 6 Cytochrome c3+ <=> 7 H+ + Nitrite + 6 Cytochrome c2+ in the cytosol. ammonia:ferricytochrome-c oxidoreductase (EC 1.7.2.2), encoded by pfq:QQ39_17445 or dak:DaAHT2_0048.
- H+ + Nitrite + Cytochrome c2+ <=> NO + H2O + Cytochrome c3+ in the cytosol. Nitrite Reductase (No-Forming) (EC 1.7.2.1), encoded by nev:NTE_00203.
- Oxidized azurin + H2O + NO <=> Reduced azurin + H+ + Nitrite in the cytosol. Nitric-Oxide:Oxidized Azurin Oxidoreductase (EC 1.7.2.1), encoded by nev:NTE_00203.
- Carbamate + ATP <=> ADP + Carbamoylphosphate in the cytosol. ATP:carbamate phosphotransferase (EC 2.7.2.2), encoded by haxi:HAALTHF_04080n or ctc:CTC_01706 or amq:AMETH_4144 or aab:A4R43_04735 or fsy:FsymDg_3316 or fib:A6C57_04610.
- R-CN + 2 H2O <=> NH3 + Carboxylic acid in the cytosol. Nitrile aminohydrolase (EC 3.5.5.1, 3.5.5.2, 3.5.5.5), encoded by lrs:PX52LOC_04805.